A KEGG organism pathway
Organism: Clostridium ljungdahlii (Prokaryotes > Bacteria > Clostridia > Clostridium)
The steps and any description are KEGG's general ones. This genome's genes are matched to them by orthology.

Reaction sequence 1:
(1) Acetyl-[acyl-carrier protein] + Malonyl-[acyl-carrier protein] => Acetoacetyl-[acp]. Acetyl-[acyl-carrier protein] + Malonyl-[acyl-carrier protein] <=> Acetoacetyl-[acp] + CO2 + Acyl-carrier protein (R04355, EC 2.3.1.179). Catalysed by 3-oxoacyl-[acyl-carrier-protein] synthase II: fabF (CLJU_c42150).
(2) Acetoacetyl-[acp] <=> (3R)-3-Hydroxybutanoyl-[acyl-carrier protein]. (3R)-3-Hydroxybutanoyl-[acyl-carrier protein] + NADP+ <=> Acetoacetyl-[acp] + NADPH + H+ (R04533, EC 1.1.1.100). Catalysed by 3-oxoacyl-[acyl-carrier protein] reductase: fabG1 (CLJU_c34940), CLJU_c29220, fabG2 (CLJU_c42160).
(3) (3R)-3-Hydroxybutanoyl-[acyl-carrier protein] <=> But-2-enoyl-[acyl-carrier protein]. (3R)-3-Hydroxybutanoyl-[acyl-carrier protein] <=> But-2-enoyl-[acyl-carrier protein] + H2O (R04428, EC 4.2.1.59). Catalysed by 3-hydroxyacyl-[acyl-carrier-protein] dehydratase: fabZ (CLJU_c42130).
(4) But-2-enoyl-[acyl-carrier protein] <=> Butyryl-[acp]. Butyryl-[acp] + NAD+ <=> But-2-enoyl-[acyl-carrier protein] + NADH + H+ (R04429, EC 1.3.1.9). Catalysed by enoyl-[acyl-carrier protein] reductase II: fabI (CLJU_c42180).
(5) Butyryl-[acp] + Malonyl-[acyl-carrier protein] => 3-Oxohexanoyl-[acp]. Butyryl-[acp] + Malonyl-[acyl-carrier protein] <=> 3-Oxohexanoyl-[acp] + CO2 + Acyl-carrier protein (R04952, EC 2.3.1.179). Catalysed by 3-oxoacyl-[acyl-carrier-protein] synthase II: fabF.
(6) 3-Oxohexanoyl-[acp] <=> (3R)-3-Hydroxyhexanoyl-[acyl-carrier protein]. (3R)-3-Hydroxyhexanoyl-[acyl-carrier protein] + NADP+ <=> 3-Oxohexanoyl-[acp] + NADPH + H+ (R04953, EC 1.1.1.100). Catalysed by 3-oxoacyl-[acyl-carrier protein] reductase: fabG1, CLJU_c29220, fabG2.
(7) (3R)-3-Hydroxyhexanoyl-[acyl-carrier protein] <=> trans-Hex-2-enoyl-[acp]. (3R)-3-Hydroxyhexanoyl-[acyl-carrier protein] <=> trans-Hex-2-enoyl-[acp] + H2O (R04954, EC 4.2.1.59). Catalysed by 3-hydroxyacyl-[acyl-carrier-protein] dehydratase: fabZ.
(8) trans-Hex-2-enoyl-[acp] <=> Hexanoyl-[acp]. Hexanoyl-[acp] + NAD+ <=> trans-Hex-2-enoyl-[acp] + NADH + H+ (R04955, EC 1.3.1.9). Catalysed by enoyl-[acyl-carrier protein] reductase II: fabI.
(9) Hexanoyl-[acp] + Malonyl-[acyl-carrier protein] => 3-Oxooctanoyl-[acp]. Hexanoyl-[acp] + Malonyl-[acyl-carrier protein] <=> 3-Oxooctanoyl-[acp] + CO2 + Acyl-carrier protein (R04957, EC 2.3.1.179). Catalysed by 3-oxoacyl-[acyl-carrier-protein] synthase II: fabF.
(10) 3-Oxooctanoyl-[acp] <=> (3R)-3-Hydroxyoctanoyl-[acyl-carrier protein]. (3R)-3-Hydroxyoctanoyl-[acyl-carrier protein] + NADP+ <=> 3-Oxooctanoyl-[acp] + NADPH + H+ (R04536, EC 1.1.1.100). Catalysed by 3-oxoacyl-[acyl-carrier protein] reductase: fabG1, CLJU_c29220, fabG2.
(11) (3R)-3-Hydroxyoctanoyl-[acyl-carrier protein] <=> trans-Oct-2-enoyl-[acp]. (3R)-3-Hydroxyoctanoyl-[acyl-carrier protein] <=> trans-Oct-2-enoyl-[acp] + H2O (R04537, EC 4.2.1.59). Catalysed by 3-hydroxyacyl-[acyl-carrier-protein] dehydratase: fabZ.
(12) trans-Oct-2-enoyl-[acp] <=> Octanoyl-[acp]. Octanoyl-[acp] + NAD+ <=> trans-Oct-2-enoyl-[acp] + NADH + H+ (R04958, EC 1.3.1.9). Catalysed by enoyl-[acyl-carrier protein] reductase II: fabI.
(13) Octanoyl-[acp] + Malonyl-[acyl-carrier protein] => 3-Oxodecanoyl-[acp]. Octanoyl-[acp] + Malonyl-[acyl-carrier protein] <=> 3-Oxodecanoyl-[acp] + CO2 + Acyl-carrier protein (R04960, EC 2.3.1.179). Catalysed by 3-oxoacyl-[acyl-carrier-protein] synthase II: fabF.
(14) 3-Oxodecanoyl-[acp] <=> (3R)-3-Hydroxydecanoyl-[acyl-carrier protein]. (3R)-3-Hydroxydecanoyl-[acyl-carrier protein] + NADP+ <=> 3-Oxodecanoyl-[acp] + NADPH (R04534, EC 1.1.1.100). Catalysed by 3-oxoacyl-[acyl-carrier protein] reductase: fabG1, CLJU_c29220, fabG2.
(15) (3R)-3-Hydroxydecanoyl-[acyl-carrier protein] <=> trans-Dec-2-enoyl-[acp]. (3R)-3-Hydroxydecanoyl-[acyl-carrier protein] <=> trans-Dec-2-enoyl-[acp] + H2O (R04535, EC 4.2.1.59). Catalysed by 3-hydroxyacyl-[acyl-carrier-protein] dehydratase: fabZ.
(16) trans-Dec-2-enoyl-[acp] <=> Decanoyl-[acp]. Decanoyl-[acp] + NAD+ <=> trans-Dec-2-enoyl-[acp] + NADH + H+ (R04961, EC 1.3.1.9). Catalysed by enoyl-[acyl-carrier protein] reductase II: fabI.
(17) Decanoyl-[acp] + Malonyl-[acyl-carrier protein] => 3-Oxododecanoyl-[acp]. Decanoyl-[acp] + Malonyl-[acyl-carrier protein] <=> 3-Oxododecanoyl-[acp] + CO2 + Acyl-carrier protein (R04963, EC 2.3.1.179). Catalysed by 3-oxoacyl-[acyl-carrier-protein] synthase II: fabF.
(18) 3-Oxododecanoyl-[acp] <=> (3R)-3-Hydroxydodecanoyl-[acyl-carrier protein]. (3R)-3-Hydroxydodecanoyl-[acyl-carrier protein] + NADP+ <=> 3-Oxododecanoyl-[acp] + NADPH + H+ (R04964, EC 1.1.1.100). Catalysed by 3-oxoacyl-[acyl-carrier protein] reductase: fabG1, CLJU_c29220, fabG2.
(19) (3R)-3-Hydroxydodecanoyl-[acyl-carrier protein] <=> trans-Dodec-2-enoyl-[acp]. (3R)-3-Hydroxydodecanoyl-[acyl-carrier protein] <=> trans-Dodec-2-enoyl-[acp] + H2O (R04965, EC 4.2.1.59). Catalysed by 3-hydroxyacyl-[acyl-carrier-protein] dehydratase: fabZ.
(20) trans-Dodec-2-enoyl-[acp] <=> Dodecanoyl-[acyl-carrier protein]. Dodecanoyl-[acyl-carrier protein] + NAD+ <=> trans-Dodec-2-enoyl-[acp] + NADH + H+ (R04724, EC 1.3.1.9). Catalysed by enoyl-[acyl-carrier protein] reductase II: fabI.
(21) Dodecanoyl-[acyl-carrier protein] + Malonyl-[acyl-carrier protein] => 3-Oxotetradecanoyl-[acp]. Dodecanoyl-[acyl-carrier protein] + Malonyl-[acyl-carrier protein] <=> 3-Oxotetradecanoyl-[acp] + CO2 + Acyl-carrier protein (R04726, EC 2.3.1.179). Catalysed by 3-oxoacyl-[acyl-carrier-protein] synthase II: fabF.
(22) 3-Oxotetradecanoyl-[acp] <=> (3R)-3-Hydroxytetradecanoyl-[acyl-carrier protein]. (3R)-3-Hydroxytetradecanoyl-[acyl-carrier protein] + NADP+ <=> 3-Oxotetradecanoyl-[acp] + NADPH + H+ (R04566, EC 1.1.1.100). Catalysed by 3-oxoacyl-[acyl-carrier protein] reductase: fabG1, CLJU_c29220, fabG2.
(23) (3R)-3-Hydroxytetradecanoyl-[acyl-carrier protein] <=> trans-Tetradec-2-enoyl-[acp]. (3R)-3-Hydroxytetradecanoyl-[acyl-carrier protein] <=> trans-Tetradec-2-enoyl-[acp] + H2O (R04568, EC 4.2.1.59). Catalysed by 3-hydroxyacyl-[acyl-carrier-protein] dehydratase: fabZ.
(24) trans-Tetradec-2-enoyl-[acp] <=> Tetradecanoyl-[acp]. Tetradecanoyl-[acp] + NAD+ <=> trans-Tetradec-2-enoyl-[acp] + NADH + H+ (R04966, EC 1.3.1.9). Catalysed by enoyl-[acyl-carrier protein] reductase II: fabI.
(25) Tetradecanoyl-[acp] + Malonyl-[acyl-carrier protein] => 3-Oxohexadecanoyl-[acp]. Tetradecanoyl-[acp] + Malonyl-[acyl-carrier protein] <=> 3-Oxohexadecanoyl-[acp] + CO2 + Acyl-carrier protein (R04968, EC 2.3.1.179). Catalysed by 3-oxoacyl-[acyl-carrier-protein] synthase II: fabF.
(26) 3-Oxohexadecanoyl-[acp] <=> (3R)-3-Hydroxypalmitoyl-[acyl-carrier protein]. (3R)-3-Hydroxypalmitoyl-[acyl-carrier protein] + NADP+ <=> 3-Oxohexadecanoyl-[acp] + NADPH + H+ (R04543, EC 1.1.1.100). Catalysed by 3-oxoacyl-[acyl-carrier protein] reductase: fabG1, CLJU_c29220, fabG2.
(27) (3R)-3-Hydroxypalmitoyl-[acyl-carrier protein] <=> trans-Hexadec-2-enoyl-[acp]. (3R)-3-Hydroxypalmitoyl-[acyl-carrier protein] <=> trans-Hexadec-2-enoyl-[acp] + H2O (R04544, EC 4.2.1.59). Catalysed by 3-hydroxyacyl-[acyl-carrier-protein] dehydratase: fabZ.
(28) trans-Hexadec-2-enoyl-[acp] <=> Hexadecanoyl-[acp]. Hexadecanoyl-[acp] + NAD+ <=> trans-Hexadec-2-enoyl-[acp] + NADH + H+ (R04969, EC 1.3.1.9). Catalysed by enoyl-[acyl-carrier protein] reductase II: fabI.

Reaction sequence 2 (genes listed for only part of it):
(1) Acetyl-CoA <=> Malonyl-CoA. ATP + Acetyl-CoA + HCO3- <=> ADP + Orthophosphate + Malonyl-CoA (R00742, EC 6.4.1.2). Catalysed by acetyl-CoA carboxylase, biotin carboxylase subunit: accC2 (CLJU_c42120); acetyl-CoA carboxylase carboxyl transferase subunit alpha: accA (CLJU_c42100); acetyl-CoA carboxylase carboxyl transferase subunit beta: accD (CLJU_c42110); acetyl-CoA carboxylase biotin carboxyl carrier protein: CLJU_c42140.
(2) Malonyl-CoA => Malonyl-[acyl-carrier protein]. Malonyl-CoA + Acyl-carrier protein <=> CoA + Malonyl-[acyl-carrier protein] (R01626, EC 2.3.1.39). Catalysed by [acyl-carrier-protein] S-malonyltransferase: fabD (CLJU_c42170).
(3) From the substrate of step 1: Acetyl-CoA => Acetyl-[acyl-carrier protein]. Reaction R01624. No gene is listed for this step.
(4) Acetyl-[acyl-carrier protein] + Malonyl-[acyl-carrier protein] => Acetoacetyl-[acp]. Reaction R04355 (fabF), as in step 1 of reaction sequence 1.
  Alternative to steps 3-4: Acetyl-CoA + Malonyl-[acyl-carrier protein] => Acetoacetyl-[acp]. Acetyl-CoA + Malonyl-[acyl-carrier protein] <=> Acetoacetyl-[acp] + CoA + CO2 (R10707, EC 2.3.1.180). Catalysed by 3-oxoacyl-[acyl-carrier-protein] synthase III: CLJU_c42190.

Further reactions:
  Acyl-[acyl-carrier protein] + Malonyl-[acyl-carrier protein] => 3-Oxoacyl-[acyl-carrier protein]. Acyl-[acyl-carrier protein] + Malonyl-[acyl-carrier protein] <=> 3-Oxoacyl-[acyl-carrier protein] + CO2 + Acyl-carrier protein (R02768, EC 2.3.1.179). Catalysed by 3-oxoacyl-[acyl-carrier-protein] synthase II: fabF.
  3-Oxoacyl-[acyl-carrier protein] <=> (3R)-3-Hydroxyacyl-[acyl-carrier protein]. (3R)-3-Hydroxyacyl-[acyl-carrier protein] + NADP+ <=> 3-Oxoacyl-[acyl-carrier protein] + NADPH + H+ (R02767, EC 1.1.1.100). Catalysed by 3-oxoacyl-[acyl-carrier protein] reductase: fabG1, CLJU_c29220, fabG2.
  (3R)-3-Hydroxyacyl-[acyl-carrier protein] <=> trans-2,3-Dehydroacyl-[acyl-carrier protein]. (3R)-3-Hydroxyacyl-[acyl-carrier protein] <=> trans-2,3-Dehydroacyl-[acyl-carrier protein] + H2O (R10208, EC 4.2.1.59). Catalysed by 3-hydroxyacyl-[acyl-carrier-protein] dehydratase: fabZ.
  trans-2,3-Dehydroacyl-[acyl-carrier protein] <=> Acyl-[acyl-carrier protein]. Acyl-[acyl-carrier protein] + NAD+ <=> trans-2,3-Dehydroacyl-[acyl-carrier protein] + NADH + H+ (R01403, EC 1.3.1.9). Catalysed by enoyl-[acyl-carrier protein] reductase II: fabI.
  Hexadecanoyl-[acp] + Malonyl-[acyl-carrier protein] => 3-Oxostearoyl-[acp]. Hexadecanoyl-[acp] + Malonyl-[acyl-carrier protein] <=> 3-Oxostearoyl-[acp] + Acyl-carrier protein + CO2 (R07762, EC 2.3.1.179). Catalysed by 3-oxoacyl-[acyl-carrier-protein] synthase II: fabF.
  3-Oxostearoyl-[acp] <=> (3R)-3-Hydroxyoctadecanoyl-[acyl-carrier protein]. 3-Oxostearoyl-[acp] + NADPH + H+ <=> (3R)-3-Hydroxyoctadecanoyl-[acyl-carrier protein] + NADP+ (R07763, EC 1.1.1.100). Catalysed by 3-oxoacyl-[acyl-carrier protein] reductase: fabG1, CLJU_c29220, fabG2.
  (3R)-3-Hydroxyoctadecanoyl-[acyl-carrier protein] <=> (2E)-Octadecenoyl-[acp]. (3R)-3-Hydroxyoctadecanoyl-[acyl-carrier protein] <=> (2E)-Octadecenoyl-[acp] + H2O (R07764, EC 2.3.1.-, 4.2.1.-). Catalysed by 3-hydroxyacyl-[acyl-carrier-protein] dehydratase: fabZ.
  (2E)-Octadecenoyl-[acp] <=> Octadecanoyl-[acyl-carrier protein]. (2E)-Octadecenoyl-[acp] + NADH + H+ <=> Octadecanoyl-[acyl-carrier protein] + NAD+ (R07765, EC 1.3.1.9). Catalysed by enoyl-[acyl-carrier protein] reductase II: fabI.

Compounds on the reference map, across all species:
Acetyl-CoA; Malonyl-CoA; Palmitoyl-CoA; Acyl-[acyl-carrier protein]; Acyl-carrier protein; Hexadecanoic acid; Malonate; Long-chain fatty acid; 3-Oxoacyl-[acyl-carrier protein]; trans-2,3-Dehydroacyl-[acyl-carrier protein]; (9Z)-Octadecenoic acid; Oleoyl-[acyl-carrier protein]; Malonyl-[acyl-carrier protein]; (3R)-3-Hydroxyacyl-[acyl-carrier protein]; Octadecanoic acid; Decanoic acid; Dodecanoic acid; Long-chain acyl-CoA; Acetyl-[acyl-carrier protein]; Octadecanoyl-[acyl-carrier protein]; cis-Dec-3-enoyl-[acp]; But-2-enoyl-[acyl-carrier protein]; (3R)-3-Hydroxybutanoyl-[acyl-carrier protein]; (3R)-3-Hydroxydecanoyl-[acyl-carrier protein]; (3R)-3-Hydroxyoctanoyl-[acyl-carrier protein]; (3R)-3-Hydroxypalmitoyl-[acyl-carrier protein]; (3R)-3-Hydroxytetradecanoyl-[acyl-carrier protein]; Dodecanoyl-[acyl-carrier protein]; Acetoacetyl-[acp]; Butyryl-[acp]; 3-Oxohexanoyl-[acp]; (3R)-3-Hydroxyhexanoyl-[acyl-carrier protein]; trans-Hex-2-enoyl-[acp]; Hexanoyl-[acp]; 3-Oxooctanoyl-[acp]; trans-Oct-2-enoyl-[acp]; Octanoyl-[acp]; 3-Oxodecanoyl-[acp]; trans-Dec-2-enoyl-[acp]; Decanoyl-[acp]; 3-Oxododecanoyl-[acp]; (3R)-3-Hydroxydodecanoyl-[acyl-carrier protein]; trans-Dodec-2-enoyl-[acp]; 3-Oxotetradecanoyl-[acp]; trans-Tetradec-2-enoyl-[acp]; Tetradecanoyl-[acp]; 3-Oxohexadecanoyl-[acp]; trans-Hexadec-2-enoyl-[acp]; Hexadecanoyl-[acp]; Octanoic acid; Tetradecanoic acid; (9Z)-Hexadecenoic acid; 3-Oxostearoyl-[acp]; (3R)-3-Hydroxyoctadecanoyl-[acyl-carrier protein]; (2E)-Octadecenoyl-[acp]; Hexadecenoyl-[acyl-carrier protein]; Long-chain acyl-[acyl-carrier protein]; n-7 Unsaturated acyl-[acyl-carrier protein]

This pathway is Fatty acid biosynthesis - Clostridium ljungdahlii.
KEGG pathway clj00061
Class: Metabolism > Lipid metabolism

Modules complete in this genome:
  Fatty acid biosynthesis, initiation (M00082)
  Fatty acid biosynthesis, elongation (M00083)

Related pathways:
  Citrate cycle (TCA cycle); Fatty acid degradation; beta-Alanine metabolism; Glycerolipid metabolism; Glycerophospholipid metabolism; Pyruvate metabolism; Lipoic acid metabolism
